Crim1
Organism: Rattus norvegicus (translated from human by orthology)
Evidence: text mining, prediction, high-throughput screens or automatic expansion of pathway diagrams; not curated as such by hand
Identifier: D4AEK3

Text-mined or predicted regulation:
1. A0A0G2JSI8 regulates transcription of Crim1 [HTRIdb, ReMap, DoRothEA confidence D; PMID 20610535]
2. Transcription factors without a cited paper, each regulates transcription of Crim1: A0A8I5ZMQ8, A6IHU9, E2f4, Egr1, Esr1, Gata2, Hnf4a, Runx1, Spi1, Tfap2c, Tp53 [PAZAR, DoRothEA confidence D]; A0A8I5ZMT2, Foxo1, Mef2a, Nr3c1, Pgr, Tcf12, Tcf7l2 [ARACNe-GTEx, ReMap, DoRothEA confidence C]; A6HRJ3, A6JX14, A6K7B1, A6KC47, Arid3a, Atf3, Cdx2, Cebpb, Creb1, Elf3, Esrra, Fosl1, Fosl2, Foxm1, Foxp2, Grhl2, Hbp1, Hhex, Hnf1b, Jun, Jund, Lhx2, Max, Nfic, Nr2f2, Nrif1, Otx2, Pax6, Prdm1, Rela, Runx2, Rxra, Sox13, Sp1, Tead4, Zfp658 [ReMap, DoRothEA confidence D]; Ets1 [ARACNe-GTEx, PAZAR, DoRothEA confidence D]; Fos, Foxa1, Gata3, Tal1 [PAZAR, ReMap, DoRothEA confidence B]